Isopentenyl diphosphate biosynthesis via DXP pathway in Rhodanobacter fulvus Jip2

Class: Isoprenoid biosynthesis. Proteins placed by automatic annotation (unreviewed entries).

Sub-pathway: isopentenyl diphosphate from 1-deoxy-D-xylulose 5-phosphate
Step 1 of 6: 1-deoxy-D-xylulose-5-phosphate reductoisomerase (EC 1.1.1.267). Genes: dxr (UU9_01494, I4VZD5)
  2-C-methyl-D-erythritol 4-phosphate + NADP(+) = 1-deoxy-D-xylulose 5-phosphate + NADPH + H(+) [RHEA:13717]
Step 2 of 6: 2-C-methyl-D-erythritol 4-phosphate cytidylyltransferase (EC 2.7.7.60). Genes: ispD (UU9_15697, I4VJZ3), ispD (UU9_13351, I4VLY9)
  2-C-methyl-D-erythritol 4-phosphate + CTP + H(+) = 4-CDP-2-C-methyl-D-erythritol + diphosphate [RHEA:13429]
Step 3 of 6: 4-(cytidine 5'-diphospho)-2-C-methyl-D-erythritol kinase (EC 2.7.1.148). Genes: ispE (UU9_16908, I4VJ26)
  4-CDP-2-C-methyl-D-erythritol + ATP = 4-CDP-2-C-methyl-D-erythritol 2-phosphate + ADP + H(+) [RHEA:18437]
Step 4 of 6: 2-C-methyl-D-erythritol 2,4-cyclodiphosphate synthase (EC 4.6.1.12). Genes: ispF (UU9_15692, I4VJZ2)
  4-CDP-2-C-methyl-D-erythritol 2-phosphate = 2-C-methyl-D-erythritol 2,4-cyclic diphosphate + CMP [RHEA:23864]
Step 5 of 6: (E)-4-hydroxy-3-methylbut-2-enyl-diphosphate synthase (flavodoxin) (EC 1.17.7.3). Genes: ispG (UU9_00455, I4W132)
  (2E)-4-hydroxy-3-methylbut-2-enyl diphosphate + oxidized [flavodoxin] + H2O + 2 H(+) = 2-C-methyl-D-erythritol 2,4-cyclic diphosphate + reduced [flavodoxin] [RHEA:43604]
Step 6 of 6: 4-hydroxy-3-methylbut-2-enyl diphosphate reductase (EC 1.17.7.4). Genes: ispH (UU9_10664, I4VNZ0)
  isopentenyl diphosphate + 2 oxidized [2Fe-2S]-[ferredoxin] + H2O = (2E)-4-hydroxy-3-methylbut-2-enyl diphosphate + 2 reduced [2Fe-2S]-[ferredoxin] + 2 H(+) [RHEA:24488]
  dimethylallyl diphosphate + 2 oxidized [2Fe-2S]-[ferredoxin] + H2O = (2E)-4-hydroxy-3-methylbut-2-enyl diphosphate + 2 reduced [2Fe-2S]-[ferredoxin] + 2 H(+) [RHEA:24825]
